Betaine biosynthesis via choline pathway in Rhizobium pisi

Class: Amine and polyamine biosynthesis. Proteins placed by automatic annotation (unreviewed entries).

Sub-pathway: betaine from betaine aldehyde
Step 1 of 1: betaine-aldehyde dehydrogenase (EC 1.2.1.8). Genes: betB (FHS26_003558, A0A3R9BXV3)
  betaine aldehyde + NAD(+) + H2O = glycine betaine + NADH + 2 H(+) [RHEA:15305]
Step 1 of 1: betaine-aldehyde dehydrogenase (EC 1.2.1.8); choline dehydrogenase (EC 1.1.99.1). Genes: betA (FHS26_003559, A0A427MYM5)
  betaine aldehyde + NAD(+) + H2O = glycine betaine + NADH + 2 H(+) [RHEA:15305]
  choline + A = betaine aldehyde + AH2 [RHEA:17433]

Not placed at a step:
Other members. Genes: betI (FHS26_003557, A0A3R9ACH9), betI (FHS26_001720, A0A427N2B5)
